# RNA biosynthesis > RNA polymerase II-dependent transcription > transcription co-activation > MEDIATOR complex

Organism: Cardamine hirsuta
Source: MapMan bin assignment (PLAZA 5.0)

RNA biosynthesis > RNA polymerase II-dependent transcription > transcription co-activation > MEDIATOR complex > head module (13):
CARHR016900 CARHR075530 CARHR097270 CARHR113580 CARHR121150 CARHR125830 CARHR145470 CARHR162730 CARHR192650 CARHR193440 CARHR200890 CARHR213680 CARHR277330

RNA biosynthesis > RNA polymerase II-dependent transcription > transcription co-activation > MEDIATOR complex > middle module (12):
- CARHR025300
- CARHR040500
- CARHR044670
- CARHR099790
- CARHR192950
- CARHR210130
- CARHR210480
- CARHR212640
- CARHR218030
- CARHR251030
- CARHR252750
- CARHR258920

RNA biosynthesis > RNA polymerase II-dependent transcription > transcription co-activation > MEDIATOR complex > tail module (9):
- CARHR012080
- CARHR016270
- CARHR023690
- CARHR078990
- CARHR083520
- CARHR099510
- CARHR143510
- CARHR153230
- CARHR252610

RNA biosynthesis > RNA polymerase II-dependent transcription > transcription co-activation > MEDIATOR complex > regulatory kinase module (5):
CARHR277490, CARHR183320, CARHR044980, CARHR183330, CARHR248550

RNA biosynthesis > RNA polymerase II-dependent transcription > transcription co-activation > MEDIATOR complex > other components (4):
- CARHR208120
- CARHR085400
- CARHR030840
- CARHR025920

Identifier: 15.3.4.4
Parent bin: RNA biosynthesis > RNA polymerase II-dependent transcription > transcription co-activation
Child terms with annotated genes: RNA biosynthesis > RNA polymerase II-dependent transcription > transcription co-activation > MEDIATOR complex > head module (13); RNA biosynthesis > RNA polymerase II-dependent transcription > transcription co-activation > MEDIATOR complex > middle module (12); RNA biosynthesis > RNA polymerase II-dependent transcription > transcription co-activation > MEDIATOR complex > tail module (9); RNA biosynthesis > RNA polymerase II-dependent transcription > transcription co-activation > MEDIATOR complex > regulatory kinase module (5); RNA biosynthesis > RNA polymerase II-dependent transcription > transcription co-activation > MEDIATOR complex > other components (4)
